Organism: Paxillus involutus ATCC 200175. Proteins placed by automatic annotation (unreviewed entries).

Other members. Genes: PAXINDRAFT_103249 (A0A0C9THE6)

Pathway: IMP biosynthesis via salvage pathway (purine metabolism) in Paxillus involutus ATCC 200175.
